Organism: Homo sapiens

Predicted complexes listed under this subunit:
1. [this subunit], GAN [hu.MAP2]
2. [this subunit], TBC1D31, CCDC77 [hu.MAP]

Subunit: CSPP1